superpathway of guanosine nucleotides degradation (plants)

Organism: Malus domestica
Source: MdomesticaCyc enzyme list, placed on PMN pathways by enzyme name (computationally predicted pathway/genome database)

Steps:
[guanosine nucleotides degradation II]
1. GMP + H2O => guanosine + phosphate (EC 3.1.3.5; RXN-7609)
   no enzyme is linked to this step in the database
2. guanosine + H2O => D-ribofuranose + guanine (EC 3.2.2.1; RXN0-366)
   no enzyme is linked to this step in the database
3. H+ + H2O + guanine => xanthine + ammonium (EC 3.5.4.3; GUANINE-DEAMINASE-RXN)
   enzyme: guanine deaminase, encoded by MD04G1219800, MD12G1236600, MD13G1138000
4. xanthine + NAD+ + H2O <=> urate + NADH + H+ (EC 1.17.1.4; RXN0-901)
   enzyme: xanthine:NAD+ oxidoreductase, encoded by MD03G1177200, MD11G1161000, MD11G1197900
[guanosine nucleotides degradation I]
5. H+ + H2O + guanosine => ammonium + xanthosine (EC 3.5.4.15; GUANOSINE-DEAMINASE-RXN)
   no enzyme is linked to this step in the database
   follows step 1
6. xanthosine + H2O => D-ribofuranose + xanthine (EC 3.2.2.1; RXN0-363)
   no enzyme is linked to this step in the database

Genes (6): MD04G1219800, MD12G1236600, MD13G1138000, MD03G1177200, MD11G1161000, MD11G1197900

Identifier: PWY-6595
Pathway class: Guanosine Nucleotide Degradation
Part of: purine nucleotides degradation I (plants)
Sub-pathways: guanosine nucleotides degradation II; guanosine nucleotides degradation I
Linked pathways: urate -> urate conversion to allantoin I
Evidence in the reference record: curator inference

Summary (from the reference record of this pathway):
In most plants, purine nucleotides are completely degraded to CO2 and ammonia via the ureides (S)-(+)-allantoin and allantoate. This degradation proceeds via the intermediates xanthine and urate. The initial step of GMP degradation is the conversion of GMP to guanosine, which can be degraded to xanthine in two ways (via guanine or xanthosine) depending on the order in which a deaminase and a nucleosidase act. Studies in tea leaves and cultured Catharanthus roseus cells showed that guanosine deaminase activity was much higher than that of guanine deaminase. It indicates the degradation pathway of GMP via xanthosine is likely to be the major route in this plant. However, the guanosine deaminase enzymatic activity has not been reported from other sources. Regardless of the exact steps leading to its formation, xanthine is converted to urate by xanthine dehydrogenase [PMID 14726515], and the latter is converted to (S)-(+)-allantoin as described in urate conversion to allantoin I. The plant pathway is very similar to that found in mammals. However, mammals do not have the enzyme guanosine deaminase (EC 3.5.4.15) [PMID 14725335] (see purine nucleotides degradation II (aerobic)).
